Organism: Homo sapiens
Modification: phosphorylation
Evidence: text mining, prediction, high-throughput screens or automatic expansion of pathway diagrams; not curated as such by hand; the effect may be indirect

Proteins and sites reported downstream:
- CHEK1: Ser345 [REACH; PMID 33820915]
- MDM2: Ser386 [REACH; PMID 27462439]; Ser395 [REACH; PMID 27462439, 31511540]; Ser429 [REACH; PMID 27462439]
- RPA2: Ser33 [REACH; PMID 33820915]
- TP53: Ser15 [REACH; PMID 31511540]

Upstream protein: SMG7
Protein name: Nonsense-mediated mRNA decay factor SMG7